# Tryptophan metabolism - Streptomyces coeruleorubidus
KEGG pathway scoe00380
Organism: Streptomyces coeruleorubidus (Prokaryotes > Bacteria > Actinomycetota > Streptomyces)
Derived from the reference map by orthology, which does not show that the pathway is active here.
Class: Metabolism > Amino acid metabolism

## Reactions
* L-Tryptophan => L-Formylkynurenine. L-Tryptophan + Oxygen <=> L-Formylkynurenine (R00678, EC 1.13.11.11). Catalysed by tryptophan 2,3-dioxygenase: CP976_23560.
* 3-Hydroxy-L-kynurenine => 3-Hydroxyanthranilate. 3-Hydroxy-L-kynurenine + H2O <=> 3-Hydroxyanthranilate + L-Alanine (R02668, EC 3.7.1.3). Catalysed by kynureninase: kynU (CP976_23565).
* 3-Hydroxyanthranilate => Cinnavalininate. 2 3-Hydroxyanthranilate + 4 Oxygen <=> Cinnavalininate + 2 Superoxide + 2 Hydrogen peroxide + 2 H+ (R02670, EC 1.11.1.21, 1.11.1.6). Catalysed by catalase: CP976_28655, CP976_34660, CP976_35525, CP976_40755; catalase-peroxidase: katG (CP976_40055).
* Indole-3-acetaldehyde => Indole-3-acetate. Indole-3-acetaldehyde + NAD+ + H2O <=> Indole-3-acetate + NADH + H+ (R02678, EC 1.2.1.3). Catalysed by aldehyde dehydrogenase (NAD+): CP976_03010, CP976_09670, CP976_13565, CP976_24255, CP976_27265.
* (Indol-3-yl)acetamide => Indole-3-acetate. (Indol-3-yl)acetamide + H2O <=> Indole-3-acetate + Ammonia (R03096, EC 3.5.1.4). Catalysed by amidase: CP976_01905, CP976_25675, CP976_37885, CP976_38180, CP976_42230.
* L-Formylkynurenine => Formylanthranilate. L-Formylkynurenine + H2O <=> Formylanthranilate + L-Alanine (R03936, EC 3.7.1.3). Catalysed by kynureninase: kynU.
* L-Kynurenine => Anthranilate. L-Kynurenine + H2O <=> Anthranilate + L-Alanine (R00987, EC 3.7.1.3). Catalysed by kynureninase: kynU.
* 3-Hydroxykynurenamine => 4,8-Dihydroxyquinoline. 3-Hydroxykynurenamine + Oxygen <=> 4,8-Dihydroxyquinoline + Ammonia + Hydrogen peroxide (R04907, EC 1.4.3.4). Catalysed by monoamine oxidase: CP976_23000.
* 2-Oxoadipate => Glutaryl-CoA. 2-Oxoadipate + CoA + NAD+ <=> Glutaryl-CoA + CO2 + NADH + H+ (R01933, EC 1.2.1.-). Catalysed by dihydrolipoyl dehydrogenase: lpdA (CP976_12605).
* Glutaryl-CoA => Crotonoyl-CoA. Glutaryl-CoA + Electron-transferring flavoprotein <=> Crotonoyl-CoA + Reduced electron-transferring flavoprotein + CO2 (R02488, EC 1.3.8.6). Catalysed by glutaryl-CoA dehydrogenase: CP976_09900, CP976_23045.
* Crotonoyl-CoA => (S)-3-Hydroxybutanoyl-CoA. (S)-3-Hydroxybutanoyl-CoA <=> Crotonoyl-CoA + H2O (R03026, EC 4.2.1.17). Catalysed by enoyl-CoA hydratase: CP976_30100; 3-hydroxyacyl-CoA dehydrogenase / enoyl-CoA hydratase / 3-hydroxybutyryl-CoA epimerase: CP976_36955.
* (S)-3-Hydroxybutanoyl-CoA => Acetoacetyl-CoA. (S)-3-Hydroxybutanoyl-CoA + NAD+ <=> Acetoacetyl-CoA + NADH + H+ (R01975, EC 1.1.1.35). Catalysed by 3-hydroxyacyl-CoA dehydrogenase / enoyl-CoA hydratase / 3-hydroxybutyryl-CoA epimerase: CP976_36955.
* Acetoacetyl-CoA => Acetyl-CoA. 2 Acetyl-CoA <=> CoA + Acetoacetyl-CoA (R00238, EC 2.3.1.9). Catalysed by acetyl-CoA C-acetyltransferase: CP976_01040, CP976_03940, CP976_18015, CP976_25145, CP976_29645, CP976_36950.
* 5-Hydroxykynurenamine => 4,6-Dihydroxyquinoline. 5-Hydroxykynurenamine + H2O + Oxygen <=> 4,6-Dihydroxyquinoline + Ammonia + Hydrogen peroxide + H2O (R04908, EC 1.4.3.4). Catalysed by monoamine oxidase: CP976_23000.
* Serotonin => 5-Hydroxyindoleacetaldehyde. Serotonin + H2O + Oxygen <=> 5-Hydroxyindoleacetaldehyde + Ammonia + Hydrogen peroxide (R02908, EC 1.4.3.4). Catalysed by monoamine oxidase: CP976_23000.
* 5-Hydroxyindoleacetaldehyde => 5-Hydroxyindoleacetate. 5-Hydroxyindoleacetaldehyde + NAD+ + H2O <=> 5-Hydroxyindoleacetate + H+ + NADH (R04903, EC 1.2.1.3). Catalysed by aldehyde dehydrogenase (NAD+): CP976_03010, CP976_09670, CP976_13565, CP976_24255, CP976_27265.
* Melatonin => 6-Hydroxymelatonin. Melatonin + [Reduced NADPH---hemoprotein reductase] + Oxygen <=> 6-Hydroxymelatonin + [Oxidized NADPH---hemoprotein reductase] + H2O (R03629, EC 1.14.14.1). Catalysed by cytochrome P450 / NADPH-cytochrome P450 reductase: CP976_38920.
* Tryptamine => Indole-3-acetaldehyde. Tryptamine + H2O + Oxygen <=> Indole-3-acetaldehyde + Ammonia + Hydrogen peroxide (R02173, EC 1.4.3.4). Catalysed by monoamine oxidase: CP976_23000.
